A KEGG organism pathway
Organism: Thiomicrorhabdus xiamenensis (Prokaryotes > Bacteria > other Gammaproteobacteria > Thiomicrorhabdus)
The steps and any description are KEGG's general ones. This genome's genes are matched to them by orthology.

## Reactions
- L-Tyrosine <=> 3-(4-Hydroxyphenyl)pyruvate. L-Tyrosine + 2-Oxoglutarate <=> 3-(4-Hydroxyphenyl)pyruvate + L-Glutamate (R00734, EC 2.6.1.1, 2.6.1.9). Catalysed by aspartate aminotransferase: HQN79_09680; histidinol-phosphate aminotransferase: HQN79_03665, HQN79_05910.
- Succinate semialdehyde => Succinate. Succinate semialdehyde + NAD+ + H2O <=> Succinate + NADH + H+ (R00713, EC 1.2.1.16). Catalysed by succinate-semialdehyde dehydrogenase / glutarate-semialdehyde dehydrogenase: HQN79_01860.
- Succinate semialdehyde => Succinate. Succinate semialdehyde + NADP+ + H2O <=> Succinate + NADPH + H+ (R00714, EC 1.2.1.16, 1.2.1.79). Catalysed by succinate-semialdehyde dehydrogenase / glutarate-semialdehyde dehydrogenase: HQN79_01860.

The pathway described above: Tyrosine metabolism - Thiomicrorhabdus xiamenensis
KEGG pathway txa00350
Class: Metabolism > Amino acid metabolism
